Carnitine biosynthesis in Tolypocladium capitatum

Class: Amine and polyamine biosynthesis. Proteins placed by automatic annotation (unreviewed entries).

Member: trimethyllysine dioxygenase (EC 1.14.11.8). Genes: TCAP_03597 (A0A2K3QG06)
  N(6),N(6),N(6)-trimethyl-L-lysine + 2-oxoglutarate + O2 = (3S)-3-hydroxy-N(6),N(6),N(6)-trimethyl-L-lysine + succinate + CO2 [RHEA:14181]
